Organism: Volucribacter psittacicida. Proteins placed by automatic annotation (unreviewed entries).

Member: galactokinase (EC 2.7.1.6). Genes: galK (EV694_0713, A0A4R1FSZ0)
  alpha-D-galactose + ATP = alpha-D-galactose 1-phosphate + ADP + H(+) [RHEA:13553]
Member: UDP-glucose--hexose-1-phosphate uridylyltransferase (EC 2.7.7.12). Genes: EV694_0714 (A0A4R1FTY8), EV694_0050 (A0A4R1G766)
  alpha-D-galactose 1-phosphate + UDP-alpha-D-glucose = alpha-D-glucose 1-phosphate + UDP-alpha-D-galactose [RHEA:13989]
Member: UDP-glucose 4-epimerase (EC 5.1.3.2). Genes: EV694_0849 (A0A4V2PBR8)
  UDP-alpha-D-glucose = UDP-alpha-D-galactose [RHEA:22168]

Pathway: galactose metabolism (carbohydrate metabolism) in Volucribacter psittacicida.
